Glycerophospholipid metabolism in Affinirhizobium straminoryzae

Class: Membrane lipid metabolism. Proteins placed by automatic annotation (unreviewed entries).

Member: glycerol-3-phosphate dehydrogenase [NAD(P)(+)] (EC 1.1.1.94); glycerol-3-phosphate dehydrogenase (NAD(+)) (EC 1.1.1.8). Genes: gpsA (FNA46_23090, A0A549STQ8)
  sn-glycerol 3-phosphate + NAD(+) = dihydroxyacetone phosphate + NADH + H(+) [RHEA:11092]
  sn-glycerol 3-phosphate + NADP(+) = dihydroxyacetone phosphate + NADPH + H(+) [RHEA:11096]
